Organism: Brassica napus
Source: MapMan bin assignment (PLAZA 5.0)

Genes assigned to this bin (4):
C03p16240, C02p15800, C02p15810, A03p13800

MapMan bin: Cell cycle organisation > mitosis and meiosis > chromosome segregation > centromere assembly and maintenance > chromosome passenger complex (CPC) > component INCENP/WYRD
Identifier: 13.3.2.2.1.2
Parent bin: Cell cycle organisation > mitosis and meiosis > chromosome segregation > centromere assembly and maintenance > chromosome passenger complex (CPC)
